MapMan bin: Cellular respiration > oxidative phosphorylation > NADH dehydrogenase complex > non-core modules > component C1-Ferredoxin
Species: Solanum lycopersicum
Database: MapMan bin assignment (MapMan store resource 539)
Identifier: 2.4.1.4.11
Parent bin: Cellular respiration > oxidative phosphorylation > NADH dehydrogenase complex > non-core modules

Genes assigned to this bin (1):
- LOC101252187 (uncharacterized LOC101252187)
